MapMan bin: Solute transport > carrier-mediated transport > ZIP family
Species: Eragrostis curvula
Database: MapMan bin assignment (PLAZA 5.0)
Identifier: 24.2.11
Parent bin: Solute transport > carrier-mediated transport
Child terms with annotated genes: Solute transport > carrier-mediated transport > ZIP family > metal cation transporter (ZIP) (17); Solute transport > carrier-mediated transport > ZIP family > metal cation transporter (ZIP13) (1); Solute transport > carrier-mediated transport > ZIP family > metal cation transporter (IAR) (1); Solute transport > carrier-mediated transport > ZIP family > metal cation transporter (ZTP) (1)

Solute transport > carrier-mediated transport > ZIP family > metal cation transporter (ZIP) (17):
EJB05_05274, EJB05_05275, EJB05_06125, EJB05_06309, EJB05_08766, EJB05_09722, EJB05_21270, EJB05_33075, EJB05_33430, EJB05_35970, EJB05_35972, EJB05_35993, EJB05_35994, EJB05_39313, EJB05_41296, EJB05_52488, EJB05_52494

Solute transport > carrier-mediated transport > ZIP family > metal cation transporter (ZIP13) (1):
EJB05_34825

Solute transport > carrier-mediated transport > ZIP family > metal cation transporter (IAR) (1):
EJB05_48744

Solute transport > carrier-mediated transport > ZIP family > metal cation transporter (ZTP) (1):
EJB05_10358
